EMBL GEMs Salinivibrio costicola subsp costicola ATCC 33508 LMG 11651: Lysine metabolism
Organism: Salinivibrio costicola subsp costicola ATCC 33508 LMG 11651
6 reactions and 3 genes.
The model file names no subsystems; reactions are grouped by the subsystem or pathway that their identifiers have in BiGG, VMH, KEGG or MetaCyc, so a group may be only a fragment of its pathway.

1. Lysine oxygenase, EC 1.13.12.2
   L-Lysine + O2 => CO2 + H+ + H2O + 5-Aminopentanamide  (cytosol)

2. APENTAMAH, EC 3.5.1.30
   H2O + 5-Aminopentanamide => 5-Aminopentanoate + Ammonia  (cytosol)

3. 5-aminopentanoate:2-oxoglutarate aminotransferase, EC 2.6.1.48
   2-Oxoglutarate + 5-Aminopentanoate <=> L-Glutamate + 5-Oxopentanoate  (cytosol)

4. Glutarate-semialdehyde:NAD+ oxidoreductase, EC 1.2.1.20
   H2O + NAD+ + 5-Oxopentanoate => 2 H+ + NADH + Glutarate  (cytosol)
   Genes: WP_021023428.1 or WP_025744354.1

5. Glutaryl-CoA synthetase, EC 6.2.1.6
   ATP + CoA + Glutarate => ADP + Phosphate + Glutaryl-CoA  (cytosol)
   Genes: WP_025744308.1

6. Glutaryl-CoA dehydrogenase (citosol), EC 1.3.99.7
   FAD + H+ + Glutaryl-CoA => Crotonoyl-CoA + CO2 + FADH2  (cytosol)